Predicted complex FAM193B-MTMR1-TRIM10
Organism: Homo sapiens
Complex Portal accession: CPX-21094

Components:
1. MTMR1 (Phosphatidylinositol-3-phosphate phosphatase MTMR1, UniProt Q13613)
2. FAM193B (Protein FAM193B, UniProt Q96PV7)
3. TRIM10 (E3 ubiquitin-protein ligase TRIM10, UniProt Q9UDY6)

hu.MAP: huMAP3_14630.1
Evidence: machine learning method evidence used in automatic assertion (ECO:0008004)